# Polynucleobacter sp. AP-Jannik-300A-C4

Carbohydrate-active enzymes of this genome, by CAZy family (locus or protein name [GenBank protein]).
Taxonomy ID: 2576928
Lineage: cellular organisms; Bacteria; Pseudomonadati; Pseudomonadota; Betaproteobacteria; Burkholderiales; Burkholderiaceae; Polynucleobacter; unclassified Polynucleobacter
Glycoside Hydrolases (GH) in 8 proteins; GlycosylTransferases (GT) in 29 proteins; Carbohydrate Esterases (CE) in 1 proteins; Carbohydrate-Binding Modules (CBM) in 1 proteins

GH3
  FD975_07345 (NagZ) [QWE22082.1]
GH5
  FD975_08350 [QWE22270.1]
GH23
  FD975_04235 [QWE23414.1]
  FD975_01935 [QWE22989.1]
  FD975_09810 [QWE22540.1]
GH33
  FD975_03390 [QWE23263.1]
GH102
  FD975_00805 [QWE23588.1]
GH103
  FD975_07610 (MltB) [QWE22133.1]
GT2
  FD975_01685 [QWE23609.1]
  FD975_02710 [QWE23136.1]
  FD975_01345 [QWE22881.1]
  FD975_01755 [QWE22956.1]
  FD975_01715 [QWE22949.1]
  FD975_01705 [QWE23610.1]
  FD975_02715 [QWE23137.1]
  FD975_07235 [QWE22062.1]
GT4
  FD975_01340 [QWE22880.1]
  FD975_04350 [QWE23433.1]
  FD975_01720 [QWE22950.1]
  FD975_01760 [QWE22957.1]
GT9
  FD975_01370 (WaaC) [QWE22885.1]
  FD975_02705 [QWE23135.1]
  FD975_08900 (WaaF) [QWE22369.1]
  FD975_06480 [QWE21926.1]
GT19
  FD975_06675 (LpxB) [QWE21961.1]
GT28
  FD975_00890 (MurG) [QWE22805.1]
GT30
  FD975_08790 [QWE22349.1]
GT41
  FD975_02270 [QWE23052.1]
GT51
  FD975_00500 [QWE22735.1]
  FD975_01165 (MtgA) [QWE22850.1]
GT81
  FD975_06830 [QWE21989.1]
GT83
  FD975_07225 [QWE22060.1]
GT104
  FD975_07335 (EarP) [QWE22080.1]
GT119
  FD975_00885 (FtsW) [QWE22804.1]
  FD975_09940 (RodA) [QWE22563.1]
GT121
  FD975_01335 [QWE22879.1]
GTnc
  FD975_01680 [QWE22944.1]
CE11
  FD975_00925 [QWE22811.1]
CBM50
  FD975_05880 [QWE21810.1]